Pathway: SNARE interactions in vesicular transport - Ursus maritimus (polar bear)
KEGG pathway umr04130
Organism: Ursus maritimus (polar bear) (Eukaryotes > Animals > Mammals > Carnivora)
Derived from the reference map by orthology, which does not show that the pathway is active here.
Class: Genetic Information Processing > Folding, sorting and degradation

## Interactions and regulation (reference wiring, genes placed by orthology)
* VAMP1/VAMP2/VAMP3 activates the complex of SNAP23 + STX1A group (STX1A, STX1B, STX2, STX3, STX4).
* VAMP4 activates the complex of SNAP23 + STX1A group.
* VAMP4 activates the complex of STX16 + STX6 + VTI1A/VTI1B.
* YKT6 activates the complex of VTI1A/VTI1B + STX8 + STX7.
* BET1/BET1L activates the complex of SEC22B + GOSR2 + STX5.
* SEC22B activates the complex of BNIP1 + USE1 + STX18.

## Genes
* STX1A (103670156): syntaxin-1A [K04560]
* STX1B (103657934): syntaxin-1B isoform X1 [K08486]
* STX2 (103661113): syntaxin-2 isoform X1 [K08486]
* STX3 (103666163): syntaxin-3 isoform X2 [K08486]
* STX11 (103666939): syntaxin-11 isoform X1 [K08487]
* STX19 (103675395): syntaxin-19 [K08487]
* STX7 (103663404): syntaxin-7 [K08488]
* STX16 (103670938): syntaxin-16 isoform X1 [K08489]
* STX5 (103678205): syntaxin-5 isoform X1 [K08490]
* STX17 (103678514): syntaxin-17 [K08491]
* STX18 (103658300): syntaxin-18 isoform X1 [K08492]
* VTI1A (103657168): vesicle transport through interaction with t-SNAREs homolog 1A isoform X2 [K08493]
* VTI1B (103674302): vesicle transport through interaction with t-SNAREs homolog 1B isoform X1 [K08493]
* GOSR1 (103667193): Golgi SNAP receptor complex member 1 isoform X1 [K08495]
* GOSR2 (103665886): Golgi SNAP receptor complex member 2 isoform X1 [K08496]
* BNIP1 (103664484): vesicle transport protein SEC20 isoform X1 [K08497]
* STX6 (103672440): syntaxin-6 isoform X1 [K08498]
* STX8 (103660394): syntaxin-8 isoform X6 [K08501]
* BET1 (103658735): BET1 homolog [K08504]
* BET1L (103671023): BET1-like protein isoform X1 [K08504]
* USE1 (103674962): vesicle transport protein USE1 [K08507]
* SNAP23 (103673419): synaptosomal-associated protein 23 isoform X1 [K08508]
* SNAP29 (103669229): synaptosomal-associated protein 29 isoform X1 [K08509]
* VAMP1 (103656205): vesicle-associated membrane protein 1 [K08510]
* VAMP8 (103671453): vesicle-associated membrane protein 8 [K08512]
* VAMP4 (103667965): vesicle-associated membrane protein 4 [K08513]
* VAMP5 (103671454): vesicle-associated membrane protein 5 isoform X1 [K08514]
* VAMP7 (103659298): vesicle-associated membrane protein 7 isoform X1 [K08515]
* 103665355: vesicle-associated membrane protein 8-like isoform X1 [K08515]
* YKT6 (103674571): synaptobrevin homolog YKT6 [K08516]
* SEC22B (103677115): vesicle-trafficking protein SEC22b [K08517]
* STX4 (103657880): syntaxin-4 [K13502]
* VAMP2 (103660379): vesicle-associated membrane protein 2 [K13504]
* VAMP3 (103666690): vesicle-associated membrane protein 3 [K13505]
